# Phenylalanine metabolism - Sphingomonas sinipercae
KEGG pathway ssin00360
Organism: Sphingomonas sinipercae (Prokaryotes > Bacteria > Alphaproteobacteria > Sphingomonas)
Derived from the reference map by orthology, which does not show that the pathway is active here.
Class: Metabolism > Amino acid metabolism

Phenylacetate degradation, phenylaxetate => acetyl-CoA/succinyl-CoA (module M00878, partly present):
Step 1: Phenylacetic acid => Phenylacetyl-CoA. Reaction R02539. No gene is listed for this step.
Step 2: Phenylacetyl-CoA => 2-(1,2-Epoxy-1,2-dihydrophenyl)acetyl-CoA. Phenylacetyl-CoA + Oxygen + NADPH + H+ <=> 2-(1,2-Epoxy-1,2-dihydrophenyl)acetyl-CoA + H2O + NADP+ (R09838, EC 1.14.13.149). Catalysed by ring-1,2-phenylacetyl-CoA epoxidase subunit PaaA: paaA (G7078_08105); ring-1,2-phenylacetyl-CoA epoxidase subunit PaaB: paaB (G7078_08100); ring-1,2-phenylacetyl-CoA epoxidase subunit PaaC: paaC (G7078_08095); ring-1,2-phenylacetyl-CoA epoxidase subunit PaaD: paaJ (G7078_00250); ring-1,2-phenylacetyl-CoA epoxidase subunit PaaE: G7078_08090.
Step 3: 2-(1,2-Epoxy-1,2-dihydrophenyl)acetyl-CoA <=> 2-Oxepin-2(3H)-ylideneacetyl-CoA (R09837, EC 5.3.3.18). Catalysed by 2-(1,2-epoxy-1,2-dihydrophenyl)acetyl-CoA isomerase: G7078_08115.
Step 4: 2-Oxepin-2(3H)-ylideneacetyl-CoA => 3-Oxo-5,6-dehydrosuberyl-CoA semialdehyde. 2-Oxepin-2(3H)-ylideneacetyl-CoA + H2O <=> 3-Oxo-5,6-dehydrosuberyl-CoA semialdehyde (R09836, EC 3.3.2.12). Catalysed by oxepin-CoA hydrolase / 3-oxo-5,6-dehydrosuberyl-CoA semialdehyde dehydrogenase: paaZ (G7078_08130).
Step 5: 3-Oxo-5,6-dehydrosuberyl-CoA semialdehyde => 3-Oxo-5,6-dehydrosuberyl-CoA. 3-Oxo-5,6-dehydrosuberyl-CoA semialdehyde + NADP+ + H2O <=> 3-Oxo-5,6-dehydrosuberyl-CoA + NADPH + H+ (R09820, EC 1.2.1.91). Catalysed by oxepin-CoA hydrolase / 3-oxo-5,6-dehydrosuberyl-CoA semialdehyde dehydrogenase: paaZ.
Step 6: 3-Oxo-5,6-dehydrosuberyl-CoA => 5-Carboxy-2-pentenoyl-CoA. 3-Oxo-5,6-dehydrosuberyl-CoA + CoA <=> 5-Carboxy-2-pentenoyl-CoA + Acetyl-CoA (R09839, EC 2.3.1.223). Catalysed by 2-(1,2-epoxy-1,2-dihydrophenyl)acetyl-CoA isomerase: G7078_08115.
Step 7: 5-Carboxy-2-pentenoyl-CoA => (3S)-3-Hydroxyadipyl-CoA. 5-Carboxy-2-pentenoyl-CoA + H2O <=> (3S)-3-Hydroxyadipyl-CoA (R06942, EC 4.2.1.17). Catalysed by enoyl-CoA hydratase: G7078_03990.
Step 8: (3S)-3-Hydroxyadipyl-CoA => 3-Oxoadipyl-CoA. Reaction R06941. No gene is listed for this step.
Step 9: 3-Oxoadipyl-CoA => Succinyl-CoA. Reaction R00829. No gene is listed for this step.

Further reactions:
* Phenylpyruvate <=> L-Phenylalanine. L-Phenylalanine + 2-Oxoglutarate <=> Phenylpyruvate + L-Glutamate (R00694, EC 2.6.1.57). Catalysed by aromatic-amino-acid transaminase: G7078_08085.
* Phenylpyruvate => 2-Hydroxyphenylacetate. Phenylpyruvate + Oxygen <=> 2-Hydroxyphenylacetate + CO2 (R01372, EC 1.13.11.27). Catalysed by 4-hydroxyphenylpyruvate dioxygenase: hppD (G7078_00260).
* L-Phenylalanine => 2-Phenylacetamide. L-Phenylalanine + Oxygen <=> 2-Phenylacetamide + CO2 (R00698, EC 1.11.1.21). Catalysed by catalase-peroxidase: katG (G7078_09160).
